# RNA biosynthesis > transcriptional regulation > AP2/ERF  transcription factor superfamily > transcription factor (ERF)

Organism: Quercus lobata
Source: MapMan bin assignment (PLAZA 5.0)

Genes assigned to this bin (69):
- QL04p030449
- TDR1 (Integrase-type DNA-binding superfamily protein)
- LOC115982679 (ethylene-responsive transcription factor ERF113-like)
- QL01p008776
- LOC115956950 (ethylene-responsive transcription factor WIN1-like)
- QL06p041587
- LOC115977882 (ethylene-responsive transcription factor ABR1-like)
- QL02p026941
- LOC115960932 (ethylene-responsive transcription factor ERF098-like)
- LOC115959025 (ethylene-responsive transcription factor ERF107-like)
- QL03p069808
- LOC115980986 (ethylene-responsive transcription factor LEP-like)
- LOC115964512 (ethylene-responsive transcription factor ERF112-like)
- LOC115981994 (ethylene-response factor C3-like)
- LOC115987337 (ethylene-responsive transcription factor 4-like)
- QL93p0185_0035
- LOC115989686 (ethylene-responsive transcription factor RAP2-12-like)
- PUCHI (Integrase-type DNA-binding superfamily protein)
- LOC115963186 (uncharacterized LOC115963186)
- LOC115984408 (pathogenesis-related genes transcriptional activator PTI6-like)
- QL06p017036
- STOMAGEN (stomagen)
- QL08p030218
- LOC115988423 (ethylene-responsive transcription factor 4-like)
- QL08p007306
- QL04p059459
- ERF1 (ethylene response factor 1)
- QL93p0206_0058
- LOC115993811 (ethylene-responsive transcription factor ERF098-like)
- LOC115989612 (ethylene-responsive transcription factor RAP2-12-like)
- LOC115977757 (ethylene-responsive transcription factor ERF003-like)
- LOC115983316 (ethylene-responsive transcription factor 13-like)
- LOC115962569 (ethylene-responsive transcription factor ERF118-like)
- LOC115985020 (ethylene-responsive transcription factor 13-like)
- LOC115954571 (ethylene-responsive transcription factor 4-like)
- LOC115960313 (ethylene-responsive transcription factor 2-like)
- LOC115977958 (protein PPLZ02-like)
- LOC115957246 (ethylene-responsive transcription factor ERN1-like)
- ERF-1 (ethylene responsive element binding factor 1)
- QL06p041661
- LEP (Integrase-type DNA-binding superfamily protein)
- LOC115990566 (ethylene-responsive transcription factor ERF119-like)
- LOC115960845 (ethylene-response factor C3-like)
- LOC115995189 (ethylene-responsive transcription factor ERF110-like)
- LOC115961046 (Integrase-type DNA-binding superfamily protein)
- LOC115951702 (ethylene-responsive transcription factor ERN1-like)
- LOC115969822 (ethylene-responsive transcription factor ERF071)
- QL10p025196
- LOC115957026 (ethylene-responsive transcription factor ERF086-like)
- EBP (ethylene-responsive element binding protein)
- LOC115961709 (ethylene-responsive transcription factor ERF098-like)
- LOC115970692 (ethylene-responsive transcription factor 4-like)
- LOC115982368 (ethylene-responsive transcription factor ESR2-like)
- LOC115991924 (pathogenesis-related genes transcriptional activator PTI5-like)
- QL02p069457
- RRTF1 (redox responsive transcription factor 1)
- CRF3 (cytokinin response factor 3)
- ERF5 (ethylene responsive element binding factor 5)
- QL04p058659
- LOC115950976 (ethylene-responsive transcription factor ERF095-like)
- LOC115975340 (ethylene-responsive transcription factor CRF2-like)
- LOC115962996 (Integrase-type DNA-binding superfamily protein)
- QL93p0010_0079
- LOC115988718 (ethylene-responsive transcription factor ERF091)
- QL08p039844
- LOC115992112 (ethylene-responsive transcription factor 12-like)
- LOC115977875 (ethylene-responsive transcription factor ABR1-like)
- LOC115992483 (ethylene-responsive transcription factor WIN1-like)
- QL04p030416

Identifier: 15.5.7.1
Parent bin: RNA biosynthesis > transcriptional regulation > AP2/ERF  transcription factor superfamily
